# Styrene degradation - Nocardioides panacisoli
KEGG pathway npc00643
Organism: Nocardioides panacisoli (Prokaryotes > Bacteria > Actinomycetota > Nocardioides)
Projected from a reference pathway through KEGG orthologs, so not all of it need apply to this organism.
Class: Metabolism > Xenobiotics biodegradation and metabolism

[Reactions]
  Homogentisate => 4-Maleylacetoacetate. Homogentisate + Oxygen <=> 4-Maleylacetoacetate (R02519, EC 1.13.11.5). Catalysed by homogentisate 1,2-dioxygenase: KUV85_01115.
  4-Fumarylacetoacetate => Fumarate + Acetoacetate. Acetoacetate + Fumarate <=> 4-Fumarylacetoacetate + H2O (R01364, EC 3.7.1.2). Catalysed by fumarylacetoacetase: fahA (KUV85_01120).
  Acrylamide => Acrylic acid. Acrylic acid + Ammonia <=> Acrylamide + H2O (R05551, EC 3.5.1.4). Catalysed by amidase: KUV85_02105, KUV85_11070, KUV85_12155, KUV85_16115.
  2-Phenylacetamide => Phenylacetic acid. 2-Phenylacetamide + H2O <=> Phenylacetic acid + Ammonia (R02540, EC 3.5.1.4). Catalysed by amidase: KUV85_02105, KUV85_11070, KUV85_12155, KUV85_16115.
